# ICAM1
Organism: Ovis aries

Ligands in cell-cell communication lists:
ENSOARG00020008683: listed by ConnectomeDB2025; inferred from the human pair; PMID 22866263
ITGB2 (Integrin beta-2): listed by ConnectomeDB2025; inferred from the human pair; PMID 1980124
SELP (P-selectin): listed by ConnectomeDB2025; inferred from the human pair; PMID 14507735